Butanoate metabolism - Serratia ficaria
KEGG pathway sfj00650
Organism: Serratia ficaria (Prokaryotes > Bacteria > Enterobacteria > Serratia)
Genes are placed on KEGG's reference pathway by orthology. The organism may not use every step.
Class: Metabolism > Carbohydrate metabolism

## GABA (gamma-Aminobutyrate) shunt (module M00027, partly present)
1. L-Glutamate => 4-Aminobutanoate. Reaction R00261. No gene is listed for this step.
2. 4-Aminobutanoate <=> Succinate semialdehyde. 4-Aminobutanoate + 2-Oxoglutarate <=> Succinate semialdehyde + L-Glutamate (R01648, EC 2.6.1.19). Catalysed by 4-aminobutyrate aminotransferase: puuE (SAMEA4384070_4272).
3. Succinate semialdehyde => Succinate. Succinate semialdehyde + NAD+ + H2O <=> Succinate + NADH + H+ (R00713, EC 1.2.1.16). Catalysed by succinate-semialdehyde dehydrogenase / glutarate-semialdehyde dehydrogenase: gabD_1 (SAMEA4384070_2508), gabD_2 (SAMEA4384070_2589), gabD_3 (SAMEA4384070_3142), gabD_4 (SAMEA4384070_4271). Alternatively: Succinate semialdehyde + NADP+ + H2O <=> Succinate + NADPH + H+ (R00714, EC 1.2.1.16, 1.2.1.79). Catalysed by succinate-semialdehyde dehydrogenase / glutarate-semialdehyde dehydrogenase: gabD_1, gabD_2, gabD_3, gabD_4.

## Further reactions
  Acetyl-CoA <=> Acetoacetyl-CoA. 2 Acetyl-CoA <=> CoA + Acetoacetyl-CoA (R00238, EC 2.3.1.9). Catalysed by acetyl-CoA C-acetyltransferase: thlA (SAMEA4384070_0617).
  Acetoacetate <=> (R)-3-Hydroxybutanoate. (R)-3-Hydroxybutanoate + NAD+ <=> Acetoacetate + NADH + H+ (R01361, EC 1.1.1.30). Catalysed by 3-hydroxybutyrate dehydrogenase: bdhA_1 (SAMEA4384070_0620).
  Acetoacetate <=> Acetoacetyl-CoA. Succinyl-CoA + Acetoacetate <=> Succinate + Acetoacetyl-CoA (R00410, EC 2.8.3.5). Catalysed by 3-oxoacid CoA-transferase subunit A: scoA (SAMEA4384070_0615); 3-oxoacid CoA-transferase subunit B: scoB (SAMEA4384070_0616).
  Succinate <=> Fumarate. Quinone + Succinate <=> Hydroquinone + Fumarate (R02164, EC 1.3.5.1). Catalysed by succinate dehydrogenase flavoprotein subunit: sdhA (SAMEA4384070_1315); succinate dehydrogenase iron-sulfur subunit: sdhB (SAMEA4384070_1316); succinate dehydrogenase cytochrome b subunit: sdhC (SAMEA4384070_1313); succinate dehydrogenase membrane anchor subunit: sdhD (SAMEA4384070_1314); succinate dehydrogenase flavoprotein subunit: frdA (SAMEA4384070_0436); succinate dehydrogenase iron-sulfur subunit: frdB (SAMEA4384070_0435); succinate dehydrogenase subunit C: frdC (SAMEA4384070_0434); succinate dehydrogenase subunit D: frdD (SAMEA4384070_0433).
  Pyruvate => Acetyl-CoA. Acetyl-CoA + Formate <=> CoA + Pyruvate (R00212, EC 2.3.1.54). Catalysed by formate C-acetyltransferase: pflB (SAMEA4384070_1741).
  Pyruvate => (S)-2-Acetolactate. (S)-2-Acetolactate + CO2 <=> 2 Pyruvate (R00226, EC 2.2.1.6). Catalysed by acetolactate synthase I/II/III large subunit: ilvG (SAMEA4384070_4685), ilvB_1 (SAMEA4384070_0756), ilvI (SAMEA4384070_0772), budB (SAMEA4384070_3563), ilvB_2 (SAMEA4384070_4071); acetolactate synthase I/III small subunit: ilvN (SAMEA4384070_0755), ilvH (SAMEA4384070_0773); acetolactate synthase II small subunit: ilvM (SAMEA4384070_4684).
  (S)-2-Acetolactate => (R)-Acetoin. (S)-2-Acetolactate <=> (R)-Acetoin + CO2 (R02948, EC 4.1.1.5). Catalysed by acetolactate decarboxylase: aldB_2 (SAMEA4384070_3564).
  (R)-Acetoin <=> (R,R)-Butane-2,3-diol. (R,R)-Butane-2,3-diol + NAD+ <=> (R)-Acetoin + NADH + H+ (R02946, EC 1.1.1.4). Catalysed by meso-butanediol dehydrogenase / (S,S)-butanediol dehydrogenase / diacetyl reductase: fabG_2 (SAMEA4384070_0168).
  Diacetyl => (R)-Acetoin. (R)-Acetoin + NAD+ <=> Diacetyl + NADH + H+ (R02855, EC 1.1.1.303). Catalysed by meso-butanediol dehydrogenase / (S,S)-butanediol dehydrogenase / diacetyl reductase: fabG_2.
  Diacetyl => (S)-Acetoin. Diacetyl + NADH + H+ <=> (S)-Acetoin + NAD+ (R09078, EC 1.1.1.304). Catalysed by meso-butanediol dehydrogenase / (S,S)-butanediol dehydrogenase / diacetyl reductase: fabG_2; meso-butanediol dehydrogenase / (S,S)-butanediol dehydrogenase / diacetyl reductase: lvr_2 (SAMEA4384070_2120).
  (S)-Acetoin <=> (S,S)-Butane-2,3-diol. (S,S)-Butane-2,3-diol + NAD+ <=> (S)-Acetoin + NADH + H+ (R03707, EC 1.1.1.76). Catalysed by meso-butanediol dehydrogenase / (S,S)-butanediol dehydrogenase / diacetyl reductase: fabG_2; meso-butanediol dehydrogenase / (S,S)-butanediol dehydrogenase / diacetyl reductase: lvr_2.
  Pyruvate => Acetyl-CoA. 2 Reduced ferredoxin + Acetyl-CoA + CO2 + 2 H+ <=> 2 Oxidized ferredoxin + Pyruvate + CoA (R01196, EC 1.2.7.1). Catalysed by pyruvate-ferredoxin/flavodoxin oxidoreductase: porA (SAMEA4384070_2644).
  Butanal => Butanoyl-CoA. Butanal + CoA + NAD+ <=> Butanoyl-CoA + NADH + H+ (R01172, EC 1.2.1.10). Catalysed by acetaldehyde dehydrogenase / alcohol dehydrogenase: adhE (SAMEA4384070_2744).
  Crotonoyl-CoA => Butanoyl-CoA. Butanoyl-CoA + NAD+ <=> Crotonoyl-CoA + NADH + H+ (R01171, EC 1.3.1.44). Catalysed by enoyl-[acyl-carrier protein] reductase / trans-2-enoyl-CoA reductase (NAD+): SAMEA4384070_1994.
  Crotonoyl-CoA <=> (S)-3-Hydroxybutanoyl-CoA. (S)-3-Hydroxybutanoyl-CoA <=> Crotonoyl-CoA + H2O (R03026, EC 4.2.1.17). Catalysed by enoyl-CoA hydratase: echA8_1 (SAMEA4384070_3127); 3-hydroxyacyl-CoA dehydrogenase / enoyl-CoA hydratase / 3-hydroxybutyryl-CoA epimerase: fadJ (SAMEA4384070_3495); 3-hydroxyacyl-CoA dehydrogenase / enoyl-CoA hydratase / 3-hydroxybutyryl-CoA epimerase / enoyl-CoA isomerase: fadB (SAMEA4384070_0235).
  (S)-3-Hydroxybutanoyl-CoA <=> Acetoacetyl-CoA. (S)-3-Hydroxybutanoyl-CoA + NAD+ <=> Acetoacetyl-CoA + NADH + H+ (R01975, EC 1.1.1.35). Catalysed by 3-hydroxyacyl-CoA dehydrogenase / enoyl-CoA hydratase / 3-hydroxybutyryl-CoA epimerase: fadJ; 3-hydroxyacyl-CoA dehydrogenase / enoyl-CoA hydratase / 3-hydroxybutyryl-CoA epimerase / enoyl-CoA isomerase: fadB.
  (S)-3-Hydroxybutanoyl-CoA <=> Acetoacetyl-CoA. (S)-3-Hydroxybutanoyl-CoA + NADP+ <=> Acetoacetyl-CoA + NADPH + H+ (R01976, EC 1.1.1.157). Catalysed by 3-hydroxybutyryl-CoA dehydrogenase: fadB2 (SAMEA4384070_0618), paaH (SAMEA4384070_3129).
  (S)-3-Hydroxybutanoyl-CoA <=> (R)-3-Hydroxybutanoyl-CoA (R03276, EC 5.1.2.3). Catalysed by 3-hydroxyacyl-CoA dehydrogenase / enoyl-CoA hydratase / 3-hydroxybutyryl-CoA epimerase: fadJ; 3-hydroxyacyl-CoA dehydrogenase / enoyl-CoA hydratase / 3-hydroxybutyryl-CoA epimerase / enoyl-CoA isomerase: fadB.
  Maleic acid <=> Fumarate (R01087, EC 5.2.1.1). Catalysed by maleate isomerase: SAMEA4384070_2378.
  meso-2,3-Butanediol <=> (R)-Acetoin. meso-2,3-Butanediol + NAD+ <=> (R)-Acetoin + NADH + H+ (R10505, EC 1.1.1.-). Catalysed by meso-butanediol dehydrogenase / (S,S)-butanediol dehydrogenase / diacetyl reductase: fabG_2; meso-butanediol dehydrogenase / (S,S)-butanediol dehydrogenase / diacetyl reductase: lvr_2.

## Compounds on the reference map, across all species
Pyruvate; Acetyl-CoA; L-Glutamate; 2-Oxoglutarate; Succinate; Succinyl-CoA; Fumarate; Methanol; Butanoyl-CoA; Acetoacetate; Acetone; Succinate semialdehyde; Butanoic acid; Acetoacetyl-CoA; 4-Aminobutanoate; (S)-3-Hydroxy-3-methylglutaryl-CoA; (R)-Malate; Diacetyl; (R)-Acetoin; Crotonoyl-CoA; 4-Hydroxybutanoic acid; (R)-3-Hydroxybutanoate; (S)-3-Hydroxybutanoyl-CoA; Maleic acid; Butanal; (S)-Acetoin; Propan-2-ol; Vinylacetyl-CoA; Glutaconyl-1-CoA; Butanoylphosphate; 2-Hydroxyglutarate; (R,R)-Butane-2,3-diol; (S,S)-Butane-2,3-diol; 2-Hydroxyglutaryl-CoA; (R)-3-Hydroxybutanoyl-CoA; (R)-3-((R)-3-Hydroxybutanoyloxy)butanoate; (S)-2-Acetolactate; 1-Butanol; Poly-beta-hydroxybutyrate; 3-Butynoate; 3-Butyn-1-al; 3-Butyn-1-ol; 4-Hydroxybutyryl-CoA; Methyl acetate; meso-2,3-Butanediol; Propane; Butane

## Related pathways
  Glycolysis / Gluconeogenesis; Citrate cycle (TCA cycle); Alanine, aspartate and glutamate metabolism; Arginine and proline metabolism; Pyruvate metabolism; Vitamin B6 metabolism
